Phospholipid metabolism in Izhakiella australiensis

Class: Lipid metabolism. Proteins placed by automatic annotation (unreviewed entries).

Member: acyl phosphate:glycerol-3-phosphate acyltransferase (EC 2.3.1.275). Genes: plsY (BTJ39_01795, A0A1S8YSS0)
  an acyl phosphate + sn-glycerol 3-phosphate = a 1-acyl-sn-glycero-3-phosphate + phosphate [RHEA:34075]
Member: phosphate acyltransferase (EC 2.3.1.274). Genes: plsX (BTJ39_06240, A0A1S8YNE8)
  a fatty acyl-[ACP] + phosphate = an acyl phosphate + holo-[ACP] [RHEA:42292]
